Base excision repair - Methanoculleus chikugoensis
KEGG pathway mchk03410
Organism: Methanoculleus chikugoensis (Prokaryotes > Archaea > Methanobacteriota > Methanoculleus)
Genes are placed on KEGG's reference pathway by orthology. The organism may not use every step.
Only part of this genome's gene assignments is listed here.
Class: Genetic Information Processing > Replication and repair

## Genes
MchiMG62_16310: hypothetical protein [K01142; EC 3.1.11.2]
MchiMG62_06710: hypothetical protein [K01151; EC 3.1.21.2]
nfo (MchiMG62_07680): putative endonuclease 4 [K01151; EC 3.1.21.2]
MchiMG62_19230: endonuclease III [K03575; EC 3.2.2.31]
MchiMG62_10310: putative 3-methyladenine DNA glycosylase [K03652; EC 3.2.2.21]
MchiMG62_07830: 8-oxoguanine DNA glycosylase [K03660; EC 3.2.2.-, 4.2.99.18]
MchiMG62_21700: DNA ligase [K10747; EC 6.5.1.1, 6.5.1.6, 6.5.1.7]
nth_1 (MchiMG62_11610): endonuclease III [K10773; EC 3.2.2.-, 4.2.99.18]
MchiMG62_00650: uracil-DNA glycosylase [K21929; EC 3.2.2.27]
